FLOT1
Organism: Oryza sativa Japonica Group
Protein name: Flotillin-like protein 1

Ligands in cell-cell communication lists:
GER3 (Germin-like protein 8-2): listed by PlantPhoneDB; from orthologs
GER6 (Germin-like protein 8-7): listed by PlantPhoneDB; from orthologs
GLP2 (Germin-like protein 8-10): listed by PlantPhoneDB; from orthologs
Os02g0491600 (Putative germin-like protein 2-1): listed by PlantPhoneDB; from orthologs
Os02g0491700 (Putative germin-like protein 2-2): listed by PlantPhoneDB; from orthologs
Os02g0491800 (Putative germin-like protein 2-3): listed by PlantPhoneDB; from orthologs
Os04g0617900 (Germin-like protein 4-1): listed by PlantPhoneDB; from orthologs
Os08g0189400 (Germin-like protein 8-5): listed by PlantPhoneDB; from orthologs
Os08g0189500 (Germin-like protein 8-6): listed by PlantPhoneDB; from orthologs
Os08g0189700 (Germin-like protein 8-8): listed by PlantPhoneDB; from orthologs
Os08g0189850 (Germin-like protein 8-9): listed by PlantPhoneDB; from orthologs
Os08g0190100 (Germin-like protein 8-11): listed by PlantPhoneDB; from orthologs
Os12g0154700 (Germin-like protein 12-1): listed by PlantPhoneDB; from orthologs
Os12g0154800 (Germin-like protein 12-2): listed by PlantPhoneDB; from orthologs
Os12g0155000 (Putative germin-like protein 12-4): listed by PlantPhoneDB; from orthologs